Entner-Doudoroff pathway in Domibacillus DTU 2020 1001157 1 SI ALB TIR 016

Genome GCF_032341995.1 (Bacilli); 1 of 1 orthologous groups present.

- Eda, 2-keto-3-deoxy-6-phosphogluconate aldolase (COG0800; EC 4.1.2.14): RRU94_RS04355 (WP_315690558.1, 210 aa), RRU94_RS08975 (WP_315693789.1, 212 aa)
